Pathway: Protein processing in endoplasmic reticulum - Candidatus Nitrohelix vancouverensis
KEGG pathway nva04141
Organism: Candidatus Nitrohelix vancouverensis (Prokaryotes > Bacteria > Nitrospinota > Nitrohelix)
The steps and any description are KEGG's general ones. This genome's genes are matched to them by orthology.
Only part of this genome's gene assignments is listed here.
Class: Genetic Information Processing > Folding, sorting and degradation

The endoplasmic reticulum (ER) is a subcellular organelle where proteins are folded with the help of lumenal chaperones. Newly synthesized peptides enter the ER via the sec61 pore and are glycosylated. Correctly folded proteins are packaged into transport vesicles that shuttle them to the Golgi complex. Misfolded proteins are retained within the ER lumen in complex with molecular chaperones. Proteins that are terminally misfolded bind to BiP and are directed toward degradation through the proteasome in a process called ER-associated degradation (ERAD). Accumulation of misfolded proteins in the ER causes ER stress and activates a signaling pathway called the unfolded protein response (UPR). In certain severe situations, however, the protective mechanisms activated by the UPR are not sufficient to restore normal ER function and cells die by apoptosis.

## Genes
  G3M78_13735: Hsp20/alpha crystallin family protein [K13993]
